# Vesicle trafficking > post-Golgi trafficking > vesicle tethering > RAB-GTPase membrane association

Organism: Brassica napus
Source: MapMan bin assignment (PLAZA 5.0)

Vesicle trafficking > post-Golgi trafficking > vesicle tethering > RAB-GTPase membrane association > RAB-GTPase geranylgeranyltransferase (RGT) complex (8):
- A01p15860
- A03p55320
- A05p41490
- BNapus_Darmor_BZH_scaffold_118p00060
- C01p19800
- C05p60690
- C07p53610
- C09p64680

Vesicle trafficking > post-Golgi trafficking > vesicle tethering > RAB-GTPase membrane association > RAB-GTPase GDP-dissociation inhibitor (RAB-GDI) (16):
- A02p00020
- A03p04170
- A04p01990
- A05p04220
- A07p24900
- A09p52230
- A09p52270
- A10p27770
- C02p03920
- C03p04630
- C04p04990
- C04p32850
- C06p26470
- C08p34920
- C09p66320
- C09p67880

Vesicle trafficking > post-Golgi trafficking > vesicle tethering > RAB-GTPase membrane association > RAB-GDI displacement factor (GDF) activities (59):
A01p08480 A01p18770 A01p38800 A01p39860 A01p39870 A01p39880 A02p10710 A03p00170 A03p00480 A03p02500 A03p03090 A03p21210 A03p37030 A05p06090 A05p07680 A05p17640 A05p35700 A05p38000 A06p00080 A06p00350 A06p05670 A06p13580 A07p22750 A08p00880 A08p37030
A09p49090 A09p60230 A10p13470 A10p30820 C01p09820 C01p23710 C01p49340 C01p50860 C01p50870 C01p50880 C02p02560 C02p17830 C02p17850 C03p00320 C03p00760 C03p02840 C03p03480 C03p25100 C03p44870 C04p07020 C04p68160 C05p06840 C05p16100 C05p54130 C05p56760
C06p10150 C06p10610 C06p15830 C06p23290 C08p00970 C08p31410 C08p43690 C09p47470 C09p71320

Identifier: 22.3.4.4
Parent bin: Vesicle trafficking > post-Golgi trafficking > vesicle tethering
Child terms with annotated genes: Vesicle trafficking > post-Golgi trafficking > vesicle tethering > RAB-GTPase membrane association > RAB-GTPase geranylgeranyltransferase (RGT) complex (8); Vesicle trafficking > post-Golgi trafficking > vesicle tethering > RAB-GTPase membrane association > RAB-GTPase GDP-dissociation inhibitor (RAB-GDI) (16); Vesicle trafficking > post-Golgi trafficking > vesicle tethering > RAB-GTPase membrane association > RAB-GDI displacement factor (GDF) activities (59)
